Cell cycle organisation > DNA replication > preinitiation > MCM replicative DNA helicase complex > component MCM7
Oryza sativa ssp. indica, MapMan bin assignment (PLAZA 5.0)

Identifier: 13.2.1.2.6
Parent bin: Cell cycle organisation > DNA replication > preinitiation > MCM replicative DNA helicase complex

Genes assigned to this bin (1):
- OsR498G1221878200.01
